O-Antigen nucleotide sugar biosynthesis - Stenotrophomonas rhizophila
KEGG pathway srh00541
Organism: Stenotrophomonas rhizophila (Prokaryotes > Bacteria > other Gammaproteobacteria > Stenotrophomonas)
Genes are placed on KEGG's reference pathway by orthology. The organism may not use every step.
Class: Metabolism > Glycan biosynthesis and metabolism

## CMP-KDO biosynthesis, ribulose-5P => CMP-KDO (module M00063, complete in this genome)
Step 1: D-Ribulose 5-phosphate <=> D-Arabinose 5-phosphate. D-Arabinose 5-phosphate <=> D-Ribulose 5-phosphate (R01530, EC 5.3.1.13). Catalysed by arabinose-5-phosphate isomerase: BAY15_1114.
Step 2: D-Arabinose 5-phosphate => 3-Deoxy-D-manno-octulosonate 8-phosphate. 3-Deoxy-D-manno-octulosonate 8-phosphate + Orthophosphate <=> Phosphoenolpyruvate + D-Arabinose 5-phosphate + H2O (R03254, EC 2.5.1.55). Catalysed by 2-dehydro-3-deoxyphosphooctonate aldolase (KDO 8-P synthase): BAY15_1735.
Step 3: 3-Deoxy-D-manno-octulosonate 8-phosphate => 3-Deoxy-D-manno-octulosonate. 3-Deoxy-D-manno-octulosonate 8-phosphate + H2O <=> 3-Deoxy-D-manno-octulosonate + Orthophosphate (R03350, EC 3.1.3.45). Catalysed by 3-deoxy-D-manno-octulosonate 8-phosphate phosphatase (KDO 8-P phosphatase): BAY15_1113.
Step 4: 3-Deoxy-D-manno-octulosonate => CMP-3-deoxy-D-manno-octulosonate. CTP + 3-Deoxy-D-manno-octulosonate <=> Diphosphate + CMP-3-deoxy-D-manno-octulosonate (R03351, EC 2.7.7.38). Catalysed by 3-deoxy-manno-octulosonate cytidylyltransferase (CMP-KDO synthetase): BAY15_1506.

## dTDP-L-Rha biosynthesis, Glc-1P => dTDP-L-Rha (module M00793, complete in this genome)
Step 1: D-Glucose 1-phosphate => dTDP-glucose. dTTP + D-Glucose 1-phosphate <=> Diphosphate + dTDP-glucose (R02328, EC 2.7.7.24). Catalysed by glucose-1-phosphate thymidylyltransferase: BAY15_0716.
Step 2: dTDP-glucose => dTDP-4-oxo-6-deoxy-D-glucose. dTDP-glucose <=> dTDP-4-oxo-6-deoxy-D-glucose + H2O (R06513, EC 4.2.1.46). Catalysed by dTDP-glucose 4,6-dehydratase: BAY15_0715.
Step 3: dTDP-4-oxo-6-deoxy-D-glucose <=> dTDP-4-dehydro-beta-L-rhamnose (R06514, EC 5.1.3.13). Catalysed by dTDP-4-dehydrorhamnose 3,5-epimerase: BAY15_0717.
Step 4: dTDP-4-dehydro-beta-L-rhamnose => dTDP-L-rhamnose. dTDP-L-rhamnose + NADP+ <=> dTDP-4-dehydro-beta-L-rhamnose + NADPH + H+ (R02777, EC 1.1.1.133). Catalysed by dTDP-4-dehydrorhamnose reductase: BAY15_0718.

## UDP-GalNAcA biosynthesis, UDP-GlcNAc => UDP-GalNAcA (module M01036, partly present)
Step 1: UDP-N-acetyl-alpha-D-glucosamine => UDP-N-acetyl-2-amino-2-deoxy-D-glucuronate. UDP-N-acetyl-alpha-D-glucosamine + 2 NAD+ + H2O <=> UDP-N-acetyl-2-amino-2-deoxy-D-glucuronate + 2 NADH + 2 H+ (R00421, EC 1.1.1.136). Catalysed by UDP-N-acetyl-D-glucosamine/UDP-N-acetyl-D-galactosamine dehydrogenase: BAY15_1520.
Step 2: UDP-N-acetyl-2-amino-2-deoxy-D-glucuronate <=> UDP-N-acetyl-D-galactosaminuronic acid. Reaction R08706. No gene is listed for this step.
Step 3: From the substrate of step 1: UDP-N-acetyl-alpha-D-glucosamine => UDP-N-acetyl-D-galactosamine. Reaction R00418. No gene is listed for this step.
Step 4: UDP-N-acetyl-D-galactosamine => UDP-N-acetyl-D-galactosaminuronic acid. UDP-N-acetyl-D-galactosamine + 2 NAD+ + H2O <=> UDP-N-acetyl-D-galactosaminuronic acid + 2 NADH + 2 H+ (R06894, EC 1.1.1.-). Catalysed by UDP-N-acetyl-D-glucosamine/UDP-N-acetyl-D-galactosamine dehydrogenase: BAY15_1520.

## Further reactions
- UDP-glucose => UDP-glucuronate. UDP-glucose + H2O + 2 NAD+ <=> UDP-glucuronate + 2 NADH + 2 H+ (R00286, EC 1.1.1.22). Catalysed by UDPglucose 6-dehydrogenase: BAY15_2363.
- D-Mannose 1-phosphate <=> GDP-mannose. GTP + D-Mannose 1-phosphate <=> Diphosphate + GDP-mannose (R00885, EC 2.7.7.13). Catalysed by mannose-1-phosphate guanylyltransferase / mannose-6-phosphate isomerase: BAY15_0720.
- D-Glucose 1-phosphate <=> UDP-glucose. UTP + D-Glucose 1-phosphate <=> Diphosphate + UDP-glucose (R00289, EC 2.7.7.9). Catalysed by UTP--glucose-1-phosphate uridylyltransferase: BAY15_1703.
- N-Acetyl-alpha-D-glucosamine 1-phosphate => UDP-N-acetyl-alpha-D-glucosamine. UTP + N-Acetyl-alpha-D-glucosamine 1-phosphate <=> Diphosphate + UDP-N-acetyl-alpha-D-glucosamine (R00416, EC 2.7.7.23). Catalysed by bifunctional UDP-N-acetylglucosamine pyrophosphorylase / glucosamine-1-phosphate N-acetyltransferase: BAY15_3256.

## Modules complete in this genome
- CMP-KDO biosynthesis, ribulose-5P => CMP-KDO (M00063)
- dTDP-L-Rha biosynthesis, Glc-1P => dTDP-L-Rha (M00793)
